Purine salvage in Mageeibacillus indolicus UPII9-5

Genome GCF_000025225.2 (Clostridia); 3 of 5 orthologous groups present.

- XapA, Purine nucleoside phosphorylase (COG0005; EC 2.4.2.1): HMPREF0868_RS05060 (WP_180978032.1, 274 aa)
- Apt, Adenine/guanine phosphoribosyltransferases (COG0503; EC 2.4.2.7): HMPREF0868_RS03040 (WP_012993230.1, 191 aa), HMPREF0868_RS05255 (WP_012993668.1, 178 aa)
- HptA, Hypoxanthine-guanine phosphoribosyltransferase (COG0634; EC 2.4.2.8): HMPREF0868_RS03905 (WP_012993400.1, 178 aa)
Not found in this genome: DeoD (COG0813), Hpt1 (COG2236)
